# Lysine biosynthesis - Agathobaculum sp. NTUH-O15-33
KEGG pathway agat00300
Organism: Agathobaculum sp. NTUH-O15-33 (Prokaryotes > Bacteria > Clostridia > Agathobaculum)
Projected from a reference pathway through KEGG orthologs, so not all of it need apply to this organism.
Class: Metabolism > Amino acid metabolism

## Lysine biosynthesis, succinyl-DAP pathway, aspartate => lysine (module M00016, partly present)
1) L-Aspartate => 4-Phospho-L-aspartate. ATP + L-Aspartate <=> ADP + 4-Phospho-L-aspartate (R00480, EC 2.7.2.4). Catalysed by aspartate kinase: RWV98_13310.
2) 4-Phospho-L-aspartate => L-Aspartate 4-semialdehyde. Reaction R02291. No gene is listed for this step.
3) L-Aspartate 4-semialdehyde => (2S,4S)-4-Hydroxy-2,3,4,5-tetrahydrodipicolinate. L-Aspartate 4-semialdehyde + Pyruvate <=> (2S,4S)-4-Hydroxy-2,3,4,5-tetrahydrodipicolinate + H2O (R10147, EC 4.3.3.7). Catalysed by 4-hydroxy-tetrahydrodipicolinate synthase: RWV98_07400, dapA (RWV98_09905).
4) (2S,4S)-4-Hydroxy-2,3,4,5-tetrahydrodipicolinate => 2,3,4,5-Tetrahydrodipicolinate. 2,3,4,5-Tetrahydrodipicolinate + NAD+ + H2O <=> (2S,4S)-4-Hydroxy-2,3,4,5-tetrahydrodipicolinate + NADH + H+ (R04198, EC 1.17.1.8). Catalysed by 4-hydroxy-tetrahydrodipicolinate reductase: dapB (RWV98_09900). Alternatively: 2,3,4,5-Tetrahydrodipicolinate + NADP+ + H2O <=> (2S,4S)-4-Hydroxy-2,3,4,5-tetrahydrodipicolinate + NADPH + H+ (R04199, EC 1.17.1.8). Catalysed by 4-hydroxy-tetrahydrodipicolinate reductase: dapB.
5) 2,3,4,5-Tetrahydrodipicolinate => N-Succinyl-2-L-amino-6-oxoheptanedioate. Reaction R04365. No gene is listed for this step.
6) N-Succinyl-2-L-amino-6-oxoheptanedioate <=> N-Succinyl-LL-2,6-diaminoheptanedioate. N-Succinyl-LL-2,6-diaminoheptanedioate + 2-Oxoglutarate <=> N-Succinyl-2-L-amino-6-oxoheptanedioate + L-Glutamate (R04475, EC 2.6.1.17). Catalysed by acetylornithine/N-succinyldiaminopimelate aminotransferase: RWV98_07745.
7) N-Succinyl-LL-2,6-diaminoheptanedioate => LL-2,6-Diaminoheptanedioate. N-Succinyl-LL-2,6-diaminoheptanedioate + H2O <=> Succinate + LL-2,6-Diaminoheptanedioate (R02734, EC 3.5.1.18). Catalysed by succinyl-diaminopimelate desuccinylase: pepV (RWV98_07945).
8) LL-2,6-Diaminoheptanedioate <=> meso-2,6-Diaminoheptanedioate (R02735, EC 5.1.1.7). Catalysed by diaminopimelate epimerase: dapF (RWV98_13280).
9) meso-2,6-Diaminoheptanedioate => L-Lysine. meso-2,6-Diaminoheptanedioate <=> L-Lysine + CO2 (R00451, EC 4.1.1.20). Catalysed by diaminopimelate decarboxylase: RWV98_07970.

## Further reactions
2,3,4,5-Tetrahydrodipicolinate <=> LL-2,6-Diaminoheptanedioate. LL-2,6-Diaminoheptanedioate + 2-Oxoglutarate <=> 2,3,4,5-Tetrahydrodipicolinate + L-Glutamate + H2O (R07613, EC 2.6.1.83). Catalysed by LL-diaminopimelate aminotransferase: RWV98_13290, RWV98_13520.
meso-2,6-Diaminoheptanedioate => UDP-N-acetylmuramoyl-L-alanyl-gamma-D-glutamyl-meso-2,6-diaminopimelate. ATP + UDP-N-acetylmuramoyl-L-alanyl-D-glutamate + meso-2,6-Diaminoheptanedioate <=> ADP + Orthophosphate + UDP-N-acetylmuramoyl-L-alanyl-gamma-D-glutamyl-meso-2,6-diaminopimelate (R02788, EC 6.3.2.13). Catalysed by UDP-N-acetylmuramoyl-L-alanyl-D-glutamate--2,6-diaminopimelate ligase: RWV98_14240.
UDP-N-acetylmuramoyl-L-alanyl-gamma-D-glutamyl-meso-2,6-diaminopimelate => UDP-N-acetylmuramoyl-L-alanyl-D-glutamyl-6-carboxy-L-lysyl-D-alanyl-D-alanine. ATP + UDP-N-acetylmuramoyl-L-alanyl-gamma-D-glutamyl-meso-2,6-diaminopimelate + D-Alanyl-D-alanine <=> ADP + Orthophosphate + UDP-N-acetylmuramoyl-L-alanyl-D-glutamyl-6-carboxy-L-lysyl-D-alanyl-D-alanine (R04617, EC 6.3.2.10). Catalysed by UDP-N-acetylmuramoyl-tripeptide--D-alanyl-D-alanine ligase: murF (RWV98_14235).
L-Homoserine <=> L-Aspartate 4-semialdehyde. L-Homoserine + NAD+ <=> L-Aspartate 4-semialdehyde + NADH + H+ (R01773, EC 1.1.1.3). Catalysed by homoserine dehydrogenase: RWV98_13320.
L-Homoserine <=> L-Aspartate 4-semialdehyde. L-Homoserine + NADP+ <=> L-Aspartate 4-semialdehyde + NADPH + H+ (R01775, EC 1.1.1.3). Catalysed by homoserine dehydrogenase: RWV98_13320.
